# Cellular respiration > oxidative phosphorylation > NADH dehydrogenase complex

Organism: Arabidopsis thaliana
Source: MapMan bin assignment (Mercator4 X4, Ensembl Plants 39)

Cellular respiration > oxidative phosphorylation > NADH dehydrogenase complex > electron input (module N) (1):
EMB1467

Cellular respiration > oxidative phosphorylation > NADH dehydrogenase complex > electron output (module Q) (3):
AT1G79010, YP_009243650, YP_009243676

Cellular respiration > oxidative phosphorylation > NADH dehydrogenase complex > proton translocation (module P) (5):
AT2G07751, YP_009243654, YP_009243661, YP_009243675, YP_009243678

Cellular respiration > oxidative phosphorylation > NADH dehydrogenase complex > non-core components (21):
GAMMA CA3, GAMMA CA2, AT1G49140, AT2G02050, AT2G02510, AT5G18800, AT3G18410, AT3G06310, AT5G52840, MEE4, AT2G47690, AT1G14450, AT3G12260, AT2G42310, AT2G33220, AT2G20360, AT3G03070, AT3G03100, AT3G62790, AT4G28005, GAMMA CA1

Identifier: 2.4.1
Parent bin: Cellular respiration > oxidative phosphorylation
Child terms with annotated genes: Cellular respiration > oxidative phosphorylation > NADH dehydrogenase complex > electron input (module N) (1); Cellular respiration > oxidative phosphorylation > NADH dehydrogenase complex > electron output (module Q) (3); Cellular respiration > oxidative phosphorylation > NADH dehydrogenase complex > proton translocation (module P) (5); Cellular respiration > oxidative phosphorylation > NADH dehydrogenase complex > non-core components (21)
